Organism: Vibrio pectenicida. Proteins placed by automatic annotation (unreviewed entries).

Sub-pathway: D-ribose 5-phosphate from D-ribulose 5-phosphate (non-oxidative stage)
Step 1 of 1: ribose-5-phosphate isomerase (EC 5.3.1.6). Genes: rpiA (EJA03_17380, A0A427TZ51)
  aldehydo-D-ribose 5-phosphate = D-ribulose 5-phosphate [RHEA:14657]

Sub-pathway: D-glyceraldehyde 3-phosphate and beta-D-fructose 6-phosphate from D-ribose 5-phosphate and D-xylulose 5-phosphate (non-oxidative stage)
Step 2 of 3: transaldolase (EC 2.2.1.2). Genes: tal (EJA03_11745, A0A3R9FLK9)
  D-sedoheptulose 7-phosphate + D-glyceraldehyde 3-phosphate = D-erythrose 4-phosphate + beta-D-fructose 6-phosphate [RHEA:17053]

Sub-pathway: D-ribulose 5-phosphate from D-glucose 6-phosphate (oxidative stage)
Step 1 of 3: glucose-6-phosphate dehydrogenase (NADP(+)) (EC 1.1.1.49); glucose-6-phosphate dehydrogenase [NAD(P)(+)] (EC 1.1.1.363). Genes: zwf (EJA03_08410, A0A427U4G4)
  D-glucose 6-phosphate + NADP(+) = 6-phospho-D-glucono-1,5-lactone + NADPH + H(+) [RHEA:15841]
Step 2 of 3: 6-phosphogluconolactonase (EC 3.1.1.31). Genes: pgl (EJA03_08415, A0A3R9EH80)
  6-phospho-D-glucono-1,5-lactone + H2O = 6-phospho-D-gluconate + H(+) [RHEA:12556]
Step 3 of 3: phosphogluconate dehydrogenase (NADP(+)-dependent, decarboxylating) (EC 1.1.1.44). Genes: gnd (EJA03_08420, A0A3R9F8V1)
  6-phospho-D-gluconate + NADP(+) = D-ribulose 5-phosphate + CO2 + NADPH [RHEA:10116]

Pathway: pentose phosphate pathway (carbohydrate degradation) in Vibrio pectenicida.
